Organism: Sellimonas intestinalis. Proteins placed by automatic annotation (unreviewed entries).

Other members. Genes: efp (DW016_00720, A0A3E3K5H2)

Pathway: polypeptide chain elongation (protein biosynthesis) in Sellimonas intestinalis.
